One subsystem of EMBL GEMs Muricauda antarctica CGMCC 1 12174, a genome-scale metabolic model of Muricauda antarctica CGMCC 1 12174: 43 reactions and 24 genes.
The model file names no subsystems; reactions are grouped by the subsystem or pathway that their identifiers have in BiGG, VMH, KEGG or MetaCyc, so a group may be only a fragment of its pathway.

- 3-Oxododecanoyl-CoA + Coenzyme A -> Acetyl-CoA + Decanoyl-CoA (n-C10:0CoA) in the cytosol. Acetyl-CoA C-acyltransferase (decanoyl-CoA) (r) (EC 2.3.1.9), encoded by WP_072882092.1 or WP_072882418.1.
- 2 Acetyl-CoA <-> Acetoacetyl-CoA + Coenzyme A in the cytosol. Acetyl-CoA C-acetyltransferase (EC 2.3.1.9), encoded by WP_072880388.1 or WP_072882092.1 or WP_072882418.1.
- Acetoacetyl-CoA + H+ + Nicotinamide adenine dinucleotide - reduced <-> (S)-3-Hydroxybutanoyl-CoA + Nicotinamide adenine dinucleotide in the cytosol. 3-hydroxyacyl-CoA dehydrogenase (acetoacetyl-CoA) (EC 1.1.1.35), encoded by WP_072882637.1.
- (S)-3-Hydroxybutanoyl-CoA <-> Crotonoyl-CoA + H2O in the cytosol. 3-hydroxyacyl-CoA dehydratase (3-hydroxybutanoyl-CoA) (EC 4.2.1.55), encoded by WP_072880534.1.
- Butanoyl-CoA + Flavin adenine dinucleotide oxidized <-> Crotonoyl-CoA + Flavin adenine dinucleotide reduced in the cytosol. Acyl-CoA dehydrogenase (butanoyl-CoA) (EC 1.3.99.3), encoded by WP_072881087.1.
- Acetoacetyl-CoA + Coenzyme A -> 2 Acetyl-CoA in the cytosol. 3-ketoacyl-CoA thiolase (EC 2.3.1.9), encoded by WP_072882418.1.
- Acetyl-CoA + Butanoyl-CoA <-> 3-Oxohexanoyl-CoA + Coenzyme A in the cytosol. Acetyl-CoA C-acyltransferase (butanoyl-CoA) (r) (EC 2.3.1.9), encoded by WP_072882092.1 or WP_072882418.1.
- 3-Oxohexanoyl-CoA + H+ + Nicotinamide adenine dinucleotide - reduced <-> (S)-3-Hydroxyhexanoyl-CoA + Nicotinamide adenine dinucleotide in the cytosol. 3-hydroxyacyl-CoA dehydrogenase (3-oxohexanoyl-CoA) (EC 1.1.1.35), encoded by WP_072882091.1 or WP_072882637.1.
- (S)-3-Hydroxyhexanoyl-CoA <-> H2O + Trans-Hex-2-enoyl-CoA in the cytosol. 3-hydroxyacyl-CoA dehydratase (3-hydroxyhexanoyl-CoA) (EC 4.2.1.74), encoded by WP_072880534.1.
- Flavin adenine dinucleotide oxidized + Hexanoyl-CoA (n-C6:0CoA) <-> Flavin adenine dinucleotide reduced + Trans-Hex-2-enoyl-CoA in the cytosol. Acyl-CoA dehydrogenase (hexanoyl-CoA) (EC 1.3.99.3), encoded by WP_072881087.1.
- Acetyl-CoA + Hexanoyl-CoA (n-C6:0CoA) <-> 3-Oxooctanoyl-CoA + Coenzyme A in the cytosol. Acetyl-CoA C-acyltransferase (hexanoyl-CoA) (r) (EC 2.3.1.9), encoded by WP_072882092.1 or WP_072882418.1.
- 3-Oxooctanoyl-CoA + H+ + Nicotinamide adenine dinucleotide - reduced <-> (S)-3-Hydroxyoctanoyl-CoA + Nicotinamide adenine dinucleotide in the cytosol. 3-hydroxyacyl-CoA dehydrogenase (3-oxooctanoyl-CoA) (EC 1.1.1.35), encoded by WP_072882091.1 or WP_072882637.1.
- (S)-3-Hydroxyoctanoyl-CoA <-> H2O + Trans-Oct-2-enoyl-CoA in the cytosol. 3-hydroxyacyl-CoA dehydratase (3-hydroxyoctanoyl-CoA) (EC 4.2.1.74), encoded by WP_072880534.1.
- Flavin adenine dinucleotide oxidized + Octanoyl-CoA (n-C8:0CoA) <-> Flavin adenine dinucleotide reduced + Trans-Oct-2-enoyl-CoA in the cytosol. Acyl-CoA dehydrogenase (octanoyl-CoA) (EC 1.3.99.3), encoded by WP_072881087.1.
- Acetyl-CoA + Octanoyl-CoA (n-C8:0CoA) <-> 3-Oxodecanoyl-CoA + Coenzyme A in the cytosol. Acetyl-CoA C-acyltransferase (octanoyl-CoA) (r) (EC 2.3.1.9), encoded by WP_072882092.1 or WP_072882418.1.
- 3-Oxodecanoyl-CoA + H+ + Nicotinamide adenine dinucleotide - reduced <-> (S)-3-Hydroxydecanoyl-CoA + Nicotinamide adenine dinucleotide in the cytosol. 3-hydroxyacyl-CoA dehydrogenase (3-oxodecanoyl-CoA) (EC 1.1.1.35), encoded by WP_072882091.1 or WP_072882637.1.
- (S)-3-Hydroxydecanoyl-CoA <-> Trans-Dec-2-enoyl-CoA + H2O in the cytosol. 3-hydroxyacyl-CoA dehydratase (3-hydroxydecanoyl-CoA) (EC 4.2.1.74), encoded by WP_072880534.1.
- Decanoyl-CoA (n-C10:0CoA) + Flavin adenine dinucleotide oxidized <-> Trans-Dec-2-enoyl-CoA + Flavin adenine dinucleotide reduced in the cytosol. Acyl-CoA dehydrogenase (decanoyl-CoA) (EC 1.3.99.3), encoded by WP_072881087.1.
- Acetyl-CoA + Dodecanoyl-CoA (n-C12:0CoA) <-> 3-Oxotetradecanoyl-CoA + Coenzyme A in the cytosol. Acetyl-CoA C-acyltransferase (dodecanoyl-CoA) (r) (EC 2.3.1.9), encoded by WP_072882092.1 or WP_072882418.1.
- 3-Oxotetradecanoyl-CoA + H+ + Nicotinamide adenine dinucleotide - reduced <-> (S)-3-Hydroxytetradecanoyl-CoA + Nicotinamide adenine dinucleotide in the cytosol. 3-hydroxyacyl-CoA dehydrogenase (3-oxotetradecanoyl-CoA) (EC 1.1.1.35), encoded by WP_072882091.1 or WP_072882637.1.
- (S)-3-Hydroxytetradecanoyl-CoA <-> H2O + Trans-Tetradec-2-enoyl-CoA in the cytosol. 3-hydroxyacyl-CoA dehydratase (3-hydroxytetradecanoyl-CoA) (EC 4.2.1.74), encoded by WP_072880534.1.
- Flavin adenine dinucleotide oxidized + Tetradecanoyl-CoA (n-C14:0CoA) <-> Flavin adenine dinucleotide reduced + Trans-Tetradec-2-enoyl-CoA in the cytosol. Acyl-CoA dehydrogenase (tetradecanoyl-CoA) (EC 1.3.99.3), encoded by WP_072881087.1.
- Tetradecenoyl-CoA (n-C14:1CoA) <-> Trans-Tetradec-2-enoyl-CoA in the cytosol. 3-cis-2-trans-enoyl-CoA isomerase (EC 5.3.3.8), encoded by WP_072880534.1.
- Acetyl-CoA + Tetradecanoyl-CoA (n-C14:0CoA) <-> 3-Oxohexadecanoyl-CoA + Coenzyme A in the cytosol. Acetyl-CoA C-acyltransferase (tetradecanoyl-CoA) (r) (EC 2.3.1.9), encoded by WP_072882092.1 or WP_072882418.1.
- 3-Oxohexadecanoyl-CoA + H+ + Nicotinamide adenine dinucleotide - reduced <-> (S)-3-Hydroxyhexadecanoyl-CoA + Nicotinamide adenine dinucleotide in the cytosol. 3-hydroxyacyl-CoA dehydrogenase (3-oxohexadecanoyl-CoA) (EC 1.1.1.35), encoded by WP_072882091.1 or WP_072882637.1.
- (S)-3-Hydroxyhexadecanoyl-CoA <-> H2O + Trans-Hexadec-2-enoyl-CoA in the cytosol. 3-hydroxyacyl-CoA dehydratase (3-hydroxyhexadecanoyl-CoA) (EC 4.2.1.74), encoded by WP_072880534.1.
- Flavin adenine dinucleotide oxidized + Palmitoyl-CoA (n-C16:0CoA) <-> Flavin adenine dinucleotide reduced + Trans-Hexadec-2-enoyl-CoA in the cytosol. Acyl-CoA dehydrogenase (hexadecanoyl-CoA) (EC 1.3.99.3), encoded by WP_072881087.1.
- Hexadecenoyl-CoA (n-C16:1CoA) <-> Trans-Hexadec-2-enoyl-CoA in the cytosol. 3-cis-2-trans-enoyl-CoA isomerase (EC 5.3.3.8), encoded by WP_072880534.1.
- 3-Oxooctadecanoyl-CoA + Coenzyme A <-> Acetyl-CoA + Palmitoyl-CoA (n-C16:0CoA) in the cytosol. Acetyl-CoA acyltransferase (hexadecanoyl-CoA), (r), encoded by WP_072882418.1.
- Acetyl-CoA + ATP + Bicarbonate -> ADP + H+ + Malonyl-CoA + Phosphate in the cytosol. Acetyl-CoA carboxylase (EC 6.4.1.2), encoded by (WP_072877586.1 and WP_072877901.1) or (WP_072876390.1 and WP_072876392.1 and WP_072878586.1 and WP_072879901.1).
- Acyl carrier protein + Malonyl-CoA <-> Coenzyme A + Malonyl-[acyl-carrier protein] in the cytosol. Malonyl-CoA-ACP transacylase (EC 2.3.1.86), encoded by WP_072878297.1 or (WP_009778413.1 and WP_072878297.1).
- Acetyl-ACP + H+ + Malonyl-[acyl-carrier protein] -> Acyl carrier protein + Acetoacetyl-ACP + CO2 in the cytosol. Beta-ketoacyl-ACP synthase (EC 2.3.1.86), encoded by WP_072876052.1 or WP_072876287.1 or WP_072876394.1 or (WP_072876287.1 and WP_072881165.1).
- Acyl carrier protein + Acetyl-CoA <-> Acetyl-ACP + Coenzyme A in the cytosol. Acetyl-CoA ACP transacylase (EC 2.3.1.86), encoded by WP_072876052.1 or WP_072876287.1 or WP_072876394.1 or WP_072879676.1 or WP_072881165.1 or (WP_009778413.1 and WP_072879676.1).
- Acetyl-CoA + H+ + Malonyl-[acyl-carrier protein] -> Acetoacetyl-ACP + CO2 + Coenzyme A in the cytosol. Beta-ketoacyl-ACP synthase (2) (EC 2.3.1.180), encoded by WP_072876287.1 or WP_072876394.1 or WP_072879676.1 or (WP_072876287.1 and WP_072881165.1).
- Dodecanoyl-ACP (n-C12:0ACP) + 2 H+ + Malonyl-[acyl-carrier protein] + Nicotinamide adenine dinucleotide phosphate - reduced -> (R)-3-Hydroxytetradecanoyl-[acyl-carrier protein] + Acyl carrier protein + CO2 + Nicotinamide adenine dinucleotide phosphate in the cytosol. 3-hydroxy-myristoyl-ACP synthesis, encoded by (WP_072876287.1 and WP_072879962.1) or (WP_072876287.1 and WP_072881165.1 and WP_072881957.1) or (WP_072876287.1 and WP_072881165.1 and WP_072882667.1) or (WP_072876287.1 and WP_072881165.1 and WP_072882762.1).
- H+ + Malonyl-[acyl-carrier protein] -> Acetyl-ACP + CO2 in the cytosol. Malonyl-ACP decarboxylase (EC 4.1.1.87), encoded by WP_072876287.1 or WP_072876394.1.
- Dodecanoyl-CoA (n-C12:0CoA) + Flavin adenine dinucleotide oxidized -> Trans-Dodec-2-enoyl-CoA + Flavin adenine dinucleotide reduced in the cytosol. Acyl-CoA dehydrogenase (dodecanoyl-CoA) (EC 1.3.99.3), encoded by WP_072881087.1.
- (S)-3-Hydroxydodecanoyl-CoA <-> Trans-Dodec-2-enoyl-CoA + H2O in the cytosol. 3-hydroxyacyl-CoA dehydratase (3-hydroxydodecanoyl-CoA) (EC 4.2.1.74), encoded by WP_072880534.1.
- Flavin adenine dinucleotide oxidized + Stearoyl-CoA (n-C18:0CoA) <-> Flavin adenine dinucleotide reduced + Trans-Octadec-2-enoyl-CoA in the cytosol. Acyl-CoA dehydrogenase (octadecanoyl-CoA), encoded by WP_072881087.1.
- Octadecenoyl-CoA (n-C18:1CoA) <-> Trans-Octadec-2-enoyl-CoA in the cytosol. 3-cis-2-trans-enoyl-CoA isomerase (EC 5.3.3.8), encoded by WP_072880534.1.
- (S)-3-Hydroxyoctadecanoyl-CoA <-> H2O + Trans-Octadec-2-enoyl-CoA in the cytosol. 3-hydroxyacyl-CoA dehydratase (3-hydroxyoctadecanoyl-CoA) (EC 4.2.1.134), encoded by WP_072880534.1.
- 3-Oxododecanoyl-CoA + H+ + Nicotinamide adenine dinucleotide - reduced <-> (S)-3-Hydroxydodecanoyl-CoA + Nicotinamide adenine dinucleotide in the cytosol. 3-hydroxyacyl-CoA dehydrogenase (3-oxododecanoyl-CoA) (EC 1.1.1.35), encoded by WP_072882091.1 or WP_072882637.1.
- 3-Oxooctadecanoyl-CoA + H+ + Nicotinamide adenine dinucleotide - reduced <-> (S)-3-Hydroxyoctadecanoyl-CoA + Nicotinamide adenine dinucleotide in the cytosol. 3-hydroxyacyl-CoA dehydrogenase (3-oxooctadecanoyl-CoA), peroxisomal (EC 1.1.1.35), encoded by WP_072882637.1.

Subsystem: Membrane Lipid Metabolism